Metabolism of xenobiotics by cytochrome P450 in Drosophila sechellia
Subsystem of Path2Models BMID000000140792, a genome-scale metabolic model of Drosophila sechellia. It holds 24 reactions and 54 genes.
The model assigns no subsystems; reactions are grouped by the KEGG pathway of their KEGG reaction, so a group may be only a fragment of its pathway. Arrows are two-way because the pipeline did not curate directions.

- H(+) + bromide + S-(Formylmethyl)glutathione ⇌ glutathione + 2-Bromoacetaldehyde in the intracellular. 2-bromoacetaldehyde:glutathione S-(formylmethyl)transferase (EC 2.5.1.18), encoded by gfzf or Dsec_GM10504 or GstT4 or GstE12 or GstE10 or GstS1 or GstE13 or GstT1 or GstE14 or LOC116800563 or GstE2 or LOC6621820 or LOC6609786 or GstE4 or LOC6609788 or GstE7 or GstE8 or GstE9 or GstE11 or Mgstl or Dsec_GM24017 or LOC6606688 or Dsec_GM24020 or LOC6606685 or GstD11 or GstO1 or GstO3 or se or GstD1 or GstD9 or GstD10.
- 2 H(+) + 2 bromide + Glutathione episulfonium ion ⇌ H(+) + glutathione + 1,2-dibromoethane in the intracellular. 1,2-dibromoethane:glutathione ethylenetransferase (episulfonium-forming) (EC 2.5.1.18), encoded by gfzf or Dsec_GM10504 or GstT4 or GstE12 or GstE10 or GstS1 or GstE13 or GstT1 or GstE14 or LOC116800563 or GstE2 or LOC6621820 or LOC6609786 or GstE4 or LOC6609788 or GstE7 or GstE8 or GstE9 or GstE11 or Mgstl or Dsec_GM24017 or LOC6606688 or Dsec_GM24020 or LOC6606685 or GstD11 or GstO1 or GstO3 or se or GstD1 or GstD9 or GstD10.
- H(+) + Cl(-) + DCVG ⇌ trichloroethene + glutathione in the intracellular. trichloroethene:glutathione S-(1,2-dichlorovinyl)transferase (EC 2.5.1.18), encoded by gfzf or Dsec_GM10504 or GstT4 or GstE12 or GstE10 or GstS1 or GstE13 or GstT1 or GstE14 or LOC116800563 or GstE2 or LOC6621820 or LOC6609786 or GstE4 or LOC6609788 or GstE7 or GstE8 or GstE9 or GstE11 or Mgstl or Dsec_GM24017 or LOC6606688 or Dsec_GM24020 or LOC6606685 or GstD11 or GstO1 or GstO3 or se or GstD1 or GstD9 or GstD10.
- Bromobenzene-2,3-oxide + glutathione ⇌ 2,3-Dihydro-2-S-glutathionyl-3-hydroxy bromobenzene in the intracellular. 2,3-dihydro-2-S-glutathionyl-3-hydroxy bromobenzene glutathione-lyase (epoxide-forming) (EC 2.5.1.18), encoded by gfzf or Dsec_GM10504 or GstT4 or GstE12 or GstE10 or GstS1 or GstE13 or GstT1 or GstE14 or LOC116800563 or GstE2 or LOC6621820 or LOC6609786 or GstE4 or LOC6609788 or GstE7 or GstE8 or GstE9 or GstE11 or Mgstl or Dsec_GM24017 or LOC6606688 or Dsec_GM24020 or LOC6606685 or GstD11 or GstO1 or GstO3 or se or GstD1 or GstD9 or GstD10.
- H(+) + Cl(-) + 2-(S-Glutathionyl)acetyl chloride ⇌ glutathione + 1,1-Dichloroethylene epoxide in the intracellular. 1,1-dichloroethylene-epoxide:glutathione S-(chloroepoxyethyl)transferase [2-(S-glutathionyl)acetyl-chloride-forming] (EC 2.5.1.18), encoded by gfzf or Dsec_GM10504 or GstT4 or GstE12 or GstE10 or GstS1 or GstE13 or GstT1 or GstE14 or LOC116800563 or GstE2 or LOC6621820 or LOC6609786 or GstE4 or LOC6609788 or GstE7 or GstE8 or GstE9 or GstE11 or Mgstl or Dsec_GM24017 or LOC6606688 or Dsec_GM24020 or LOC6606685 or GstD11 or GstO1 or GstO3 or se or GstD1 or GstD9 or GstD10.
- 2,2-Dichloroacetaldehyde + glutathione ⇌ S-(2,2-Dichloro-1-hydroxy)ethyl glutathione in the intracellular. S-(2,2-dichloro-1-hydroxy)ethyl-glutathione 2,2-dichloroacetaldehyde-lyase (glutathione-forming) (EC 2.5.1.18), encoded by gfzf or Dsec_GM10504 or GstT4 or GstE12 or GstE10 or GstS1 or GstE13 or GstT1 or GstE14 or LOC116800563 or GstE2 or LOC6621820 or LOC6609786 or GstE4 or LOC6609788 or GstE7 or GstE8 or GstE9 or GstE11 or Mgstl or Dsec_GM24017 or LOC6606688 or Dsec_GM24020 or LOC6606685 or GstD11 or GstO1 or GstO3 or se or GstD1 or GstD9 or GstD10.
- H(+) + Cl(-) + S-(2-Chloroacetyl)glutathione ⇌ Chloroacetyl chloride + glutathione in the intracellular. chloroacetyl-chloride:glutathione S-chloroacetyltransferase (EC 2.5.1.18), encoded by gfzf or Dsec_GM10504 or GstT4 or GstE12 or GstE10 or GstS1 or GstE13 or GstT1 or GstE14 or LOC116800563 or GstE2 or LOC6621820 or LOC6609786 or GstE4 or LOC6609788 or GstE7 or GstE8 or GstE9 or GstE11 or Mgstl or Dsec_GM24017 or LOC6606688 or Dsec_GM24020 or LOC6606685 or GstD11 or GstO1 or GstO3 or se or GstD1 or GstD9 or GstD10.
- H(+) + Cl(-) + 2-(S-Glutathionyl)acetyl glutathione ⇌ glutathione + 2-(S-Glutathionyl)acetyl chloride in the intracellular. 2-(S-glutathionyl)acetyl-chloride:glutathione 2-(S-glutathionyl)acetyltransferase (EC 2.5.1.18), encoded by gfzf or Dsec_GM10504 or GstT4 or GstE12 or GstE10 or GstS1 or GstE13 or GstT1 or GstE14 or LOC116800563 or GstE2 or LOC6621820 or LOC6609786 or GstE4 or LOC6609788 or GstE7 or GstE8 or GstE9 or GstE11 or Mgstl or Dsec_GM24017 or LOC6606688 or Dsec_GM24020 or LOC6606685 or GstD11 or GstO1 or GstO3 or se or GstD1 or GstD9 or GstD10.
- Bromobenzene-3,4-oxide + glutathione ⇌ 3,4-Dihydro-3-hydroxy-4-S-glutathionyl bromobenzene in the intracellular. 3,4-dihydro-3-hydroxy-4-S-glutathionyl bromobenzene glutathione-lyase (epoxide-forming) (EC 2.5.1.18), encoded by gfzf or Dsec_GM10504 or GstT4 or GstE12 or GstE10 or GstS1 or GstE13 or GstT1 or GstE14 or LOC116800563 or GstE2 or LOC6621820 or LOC6609786 or GstE4 or LOC6609788 or GstE7 or GstE8 or GstE9 or GstE11 or Mgstl or Dsec_GM24017 or LOC6606688 or Dsec_GM24020 or LOC6606685 or GstD11 or GstO1 or GstO3 or se or GstD1 or GstD9 or GstD10.
- 1-Nitronaphthalene-7,8-oxide + glutathione ⇌ 1-Nitro-7-glutathionyl-8-hydroxy-7,8-dihydronaphthalene in the intracellular. 1-nitro-7-glutathionyl-8-hydroxy-7,8-dihydronaphthalene glutathione-lyase (epoxide-forming) (EC 2.5.1.18), encoded by gfzf or Dsec_GM10504 or GstT4 or GstE12 or GstE10 or GstS1 or GstE13 or GstT1 or GstE14 or LOC116800563 or GstE2 or LOC6621820 or LOC6609786 or GstE4 or LOC6609788 or GstE7 or GstE8 or GstE9 or GstE11 or Mgstl or Dsec_GM24017 or LOC6606688 or Dsec_GM24020 or LOC6606685 or GstD11 or GstO1 or GstO3 or se or GstD1 or GstD9 or GstD10.
- 1-Nitronaphthalene-7,8-oxide + glutathione ⇌ 1-Nitro-7-hydroxy-8-glutathionyl-7,8-dihydronaphthalene in the intracellular. 1-nitro-7-hydroxy-8-glutathionyl-7,8-dihydronaphthalene glutathione-lyase (epoxide-forming) (EC 2.5.1.18), encoded by gfzf or Dsec_GM10504 or GstT4 or GstE12 or GstE10 or GstS1 or GstE13 or GstT1 or GstE14 or LOC116800563 or GstE2 or LOC6621820 or LOC6609786 or GstE4 or LOC6609788 or GstE7 or GstE8 or GstE9 or GstE11 or Mgstl or Dsec_GM24017 or LOC6606688 or Dsec_GM24020 or LOC6606685 or GstD11 or GstO1 or GstO3 or se or GstD1 or GstD9 or GstD10.
- 1-Nitronaphthalene-5,6-oxide + glutathione ⇌ 1-Nitro-5-hydroxy-6-glutathionyl-5,6-dihydronaphthalene in the intracellular. 1-nitro-5-hydroxy-6-glutathionyl-5,6-dihydronaphthalene glutathione-lyase (epoxide-forming) (EC 2.5.1.18), encoded by gfzf or Dsec_GM10504 or GstT4 or GstE12 or GstE10 or GstS1 or GstE13 or GstT1 or GstE14 or LOC116800563 or GstE2 or LOC6621820 or LOC6609786 or GstE4 or LOC6609788 or GstE7 or GstE8 or GstE9 or GstE11 or Mgstl or Dsec_GM24017 or LOC6606688 or Dsec_GM24020 or LOC6606685 or GstD11 or GstO1 or GstO3 or se or GstD1 or GstD9 or GstD10.
- 1-Nitronaphthalene-5,6-oxide + glutathione ⇌ 1-Nitro-5-glutathionyl-6-hydroxy-5,6-dihydronaphthalene in the intracellular. 1-nitro-5-glutathionyl-6-hydroxy-5,6-dihydronaphthalene glutathione-lyase (epoxide-forming) (EC 2.5.1.18), encoded by gfzf or Dsec_GM10504 or GstT4 or GstE12 or GstE10 or GstS1 or GstE13 or GstT1 or GstE14 or LOC116800563 or GstE2 or LOC6621820 or LOC6609786 or GstE4 or LOC6609788 or GstE7 or GstE8 or GstE9 or GstE11 or Mgstl or Dsec_GM24017 or LOC6606688 or Dsec_GM24020 or LOC6606685 or GstD11 or GstO1 or GstO3 or se or GstD1 or GstD9 or GstD10.
- glutathione + aflatoxin B1 exo-8,9-epoxide ⇌ Aflatoxin B1exo-8,9-epoxide-GSH in the intracellular. glutathione-S-transferase (EC 2.5.1.18), encoded by gfzf or Dsec_GM10504 or GstT4 or GstE12 or GstE10 or GstS1 or GstE13 or GstT1 or GstE14 or LOC116800563 or GstE2 or LOC6621820 or LOC6609786 or GstE4 or LOC6609788 or GstE7 or GstE8 or GstE9 or GstE11 or Mgstl or Dsec_GM24017 or LOC6606688 or Dsec_GM24020 or LOC6606685 or GstD11 or GstO1 or GstO3 or se or GstD1 or GstD9 or GstD10.
- H2O + 7,8-Dihydro-7-hydroxy-8-S-glutathionyl-benzo[a]pyrene ⇌ Benzo[a]pyrene-7,8-diol + glutathione in the intracellular. 7,8-dihydro-7-hydroxy-8-S-glutathionyl-benzo[a]pyrene hydrolase (EC 2.5.1.18), encoded by gfzf or Dsec_GM10504 or GstT4 or GstE12 or GstE10 or GstS1 or GstE13 or GstT1 or GstE14 or LOC116800563 or GstE2 or LOC6621820 or LOC6609786 or GstE4 or LOC6609788 or GstE7 or GstE8 or GstE9 or GstE11 or Mgstl or Dsec_GM24017 or LOC6606688 or Dsec_GM24020 or LOC6606685 or GstD11 or GstO1 or GstO3 or se or GstD1 or GstD9 or GstD10.
- glutathione + Benzo[a]pyrene-4,5-oxide ⇌ 4,5-Dihydro-4-hydroxy-5-S-glutathionyl-benzo[a]pyrene in the intracellular. 4,5-dihydro-4-hydroxy-5-S-glutathionyl-benzo[a]pyrene glutathione-lyase (epoxide-forming) (EC 2.5.1.18), encoded by gfzf or Dsec_GM10504 or GstT4 or GstE12 or GstE10 or GstS1 or GstE13 or GstT1 or GstE14 or LOC116800563 or GstE2 or LOC6621820 or LOC6609786 or GstE4 or LOC6609788 or GstE7 or GstE8 or GstE9 or GstE11 or Mgstl or Dsec_GM24017 or LOC6606688 or Dsec_GM24020 or LOC6606685 or GstD11 or GstO1 or GstO3 or se or GstD1 or GstD9 or GstD10.
- (1S,2R)-Naphthalene 1,2-oxide + glutathione ⇌ (1S)-Hydroxy-(2S)-glutathionyl-1,2-dihydronaphthalene in the intracellular. (1S)-hydroxy-(2S)-glutathionyl-1,2-dihydronaphthalene glutathione-lyase (epoxide-forming) (EC 2.5.1.18), encoded by gfzf or Dsec_GM10504 or GstT4 or GstE12 or GstE10 or GstS1 or GstE13 or GstT1 or GstE14 or LOC116800563 or GstE2 or LOC6621820 or LOC6609786 or GstE4 or LOC6609788 or GstE7 or GstE8 or GstE9 or GstE11 or Mgstl or Dsec_GM24017 or LOC6606688 or Dsec_GM24020 or LOC6606685 or GstD11 or GstO1 or GstO3 or se or GstD1 or GstD9 or GstD10.
- (1S,2R)-Naphthalene 1,2-oxide + glutathione ⇌ (1R)-Glutathionyl-(2R)-hydroxy-1,2-dihydronaphthalene in the intracellular. (1R)-glutathionyl-(2R)-hydroxy-1,2-dihydronaphthalene glutathione-lyase (epoxide-forming) (EC 2.5.1.18), encoded by gfzf or Dsec_GM10504 or GstT4 or GstE12 or GstE10 or GstS1 or GstE13 or GstT1 or GstE14 or LOC116800563 or GstE2 or LOC6621820 or LOC6609786 or GstE4 or LOC6609788 or GstE7 or GstE8 or GstE9 or GstE11 or Mgstl or Dsec_GM24017 or LOC6606688 or Dsec_GM24020 or LOC6606685 or GstD11 or GstO1 or GstO3 or se or GstD1 or GstD9 or GstD10.
- (1R,2S)-naphthalene 1,2-oxide + glutathione ⇌ (1R)-Hydroxy-(2R)-glutathionyl-1,2-dihydronaphthalene in the intracellular. (1R)-hydroxy-(2R)-glutathionyl-1,2-dihydronaphthalene glutathione-lyase (epoxide-forming) (EC 2.5.1.18), encoded by gfzf or Dsec_GM10504 or GstT4 or GstE12 or GstE10 or GstS1 or GstE13 or GstT1 or GstE14 or LOC116800563 or GstE2 or LOC6621820 or LOC6609786 or GstE4 or LOC6609788 or GstE7 or GstE8 or GstE9 or GstE11 or Mgstl or Dsec_GM24017 or LOC6606688 or Dsec_GM24020 or LOC6606685 or GstD11 or GstO1 or GstO3 or se or GstD1 or GstD9 or GstD10.
- H(+) + UDP + Urochloralic acid ⇌ 2,2,2-trichloroethanol + UDP-alpha-D-glucuronate(3-) in the intracellular. UDP-glucuronate beta-D-glucuronosyltransferase (EC 2.4.1.17), encoded by Ugt49B2 or Ugt35D1 or Ugt316A1 or Ugt317A1 or Ugt49C1 or Ugt49B1 or Ugt307A1 or Ugt37C2 or Ugt37D1 or Ugt301D1 or LOC6614593 or Ugt37B1 or Ugt37C1 or Ugt37A1 or Ugt303A1 or Dsec_GM26122 or Ugt35A1 or Ugt35B1 or Ugt35C1.
- H2O + 2,2,2-trichloroethanol + NAD(+) ⇌ H(+) + NADH(2-) + chloral hydrate in the intracellular. trichloroethanol:NAD+ oxidoreductase (EC 1.1.1.1), encoded by Adh or Fdh.
- H(+) + 4-(Methylnitrosamino)-1-(3-pyridyl)-1-butanol glucuronide + UDP ⇌ 4-(Methylnitrosamino)-1-(3-pyridyl)-1-butanol + UDP-alpha-D-glucuronate(3-) in the intracellular. R09426 (EC 2.4.1.17), encoded by Ugt49B2 or Ugt35D1 or Ugt316A1 or Ugt317A1 or Ugt49C1 or Ugt49B1 or Ugt307A1 or Ugt37C2 or Ugt37D1 or Ugt301D1 or LOC6614593 or Ugt37B1 or Ugt37C1 or Ugt37A1 or Ugt303A1 or Dsec_GM26122 or Ugt35A1 or Ugt35B1 or Ugt35C1.
- UDP + NNAL-N-glucuronide ⇌ 4-(Methylnitrosamino)-1-(3-pyridyl)-1-butanol + UDP-alpha-D-glucuronate(3-) in the intracellular. R09427 (EC 2.4.1.17), encoded by Ugt49B2 or Ugt35D1 or Ugt316A1 or Ugt317A1 or Ugt49C1 or Ugt49B1 or Ugt307A1 or Ugt37C2 or Ugt37D1 or Ugt301D1 or LOC6614593 or Ugt37B1 or Ugt37C1 or Ugt37A1 or Ugt303A1 or Dsec_GM26122 or Ugt35A1 or Ugt35B1 or Ugt35C1.
- H(+) + NADPH + naphthalene-1,2-diol ⇌ (1R,2S)-1,2-dihydronaphthalene-1,2-diol + NADP(+) in the intracellular. 1,2-Dihydronaphthalene-1,2-diol dehydrogenase (EC 1.3.1.20), encoded by LOC6613088 or LOC6613087.